One subsystem of EMBL GEMs Planktothrix serta PCC 8927, a genome-scale metabolic model of Planktothrix serta PCC 8927: 74 reactions and 55 genes.
The model file names no subsystems; reactions are grouped by the subsystem or pathway that their identifiers have in BiGG, VMH, KEGG or MetaCyc, so a group may be only a fragment of its pathway.

- Adenine + H+ + H2O -> Hypoxanthine + Ammonium in the cytosol. Adenine deaminase (EC 3.5.4.2), encoded by WP_083616479.1.
- H2O + Hypoxanthine + NAD+ -> H+ + NADH + Xanthine in the cytosol. Hypoxanthine dehydrogenase (EC 1.17.1.4), encoded by WP_083625812.1 or (WP_083625810.1 and WP_083625811.1).
- H2O + NAD+ + Xanthine -> H+ + NADH + Urate in the cytosol. Xanthine dehydrogenase (EC 1.17.1.4), encoded by WP_083625812.1 or (WP_083625810.1 and WP_083625811.1).
- 5-Phospho-alpha-D-ribose 1-diphosphate + Xanthine -> Diphosphate + Xanthosine 5'-phosphate in the cytosol. Xanthine phosphoribosyltransferase (EC 2.4.2.8), encoded by WP_083625739.1.
- H2O + Xanthosine 5'-phosphate -> Phosphate + Xanthosine in the cytosol. 5'-nucleotidase (XMP) (EC 3.1.3.5), encoded by WP_083621974.1.
- Hypoxanthine + 5-Phospho-alpha-D-ribose 1-diphosphate -> IMP + Diphosphate in the cytosol. Hypoxanthine phosphoribosyltransferase (Hypoxanthine) (EC 2.4.2.8), encoded by WP_083625739.1.
- Deoxyinosine + Phosphate <-> 2-Deoxy-D-ribose 1-phosphate + Hypoxanthine in the cytosol. Purine-nucleoside phosphorylase (Deoxyinosine) (EC 2.4.2.4), no gene assigned.
- Deoxyguanosine + Phosphate <-> 2-Deoxy-D-ribose 1-phosphate + Guanine in the cytosol. Purine-nucleoside phosphorylase (Deoxyguanosine) (EC 2.4.2.4), no gene assigned.
- Guanine + H+ + H2O -> Ammonium + Xanthine in the cytosol. Guanine deaminase (EC 3.5.4.3), encoded by WP_083625270.1.
- Guanine + 5-Phospho-alpha-D-ribose 1-diphosphate -> GMP + Diphosphate in the cytosol. Guanine phosphoribosyltransferase (EC 2.4.2.8), encoded by WP_083625739.1.
- ATP + GMP <-> ADP + GDP in the cytosol. Guanylate kinase (GMP:ATP) (EC 2.7.4.8), encoded by WP_083617129.1.
- GMP + H2O -> Guanosine + Phosphate in the cytosol. 5'-nucleotidase (GMP) (EC 3.1.3.5), encoded by WP_083621974.1.
- ATP + Guanosine -> ADP + GMP + H+ in the cytosol. Guanosine kinase (EC 2.7.1.73), no gene assigned.
- AMP + ATP <-> 2 ADP in the cytosol. Adenylate kinase (EC 2.7.4.3), encoded by WP_083622513.1.
- ATP -> CAMP + Diphosphate in the cytosol. Adenylate cyclase (EC 4.6.1.1), encoded by WP_083616306.1 or WP_083616459.1 or WP_083618032.1 or WP_083619908.1 or WP_083624698.1 or WP_083624845.1 or WP_083626471.1.
- CAMP + H2O -> AMP + H+ in the cytosol. 3',5'-cyclic-nucleotide phosphodiesterase (EC 3.1.4.53), encoded by WP_083627019.1.
- Adenine + 5-Phospho-alpha-D-ribose 1-diphosphate -> AMP + Diphosphate in the cytosol. Adenine phosphoribosyltransferase (EC 2.4.2.8), encoded by WP_083616690.1.
- 2 ATP + H+ -> P1,P4-Bis(5'-adenosyl) tetraphosphate + Diphosphate in the cytosol. Ap4A synthetase (EC 2.7.7), encoded by WP_083626257.1.
- P1,P4-Bis(5'-adenosyl) tetraphosphate + H2O -> 2 ADP + 2 H+ in the cytosol. Ap4A hydrolase (EC 3.6.1.41), encoded by WP_083623032.1.
- ATP + H+ + H2O -> ITP + Ammonium in the cytosol. ATP amine hydrolysis (spontaneous) (EC 3.5.4.18), spontaneous (no gene).
- H2O + ITP -> H+ + IDP + Phosphate in the cytosol. Nucleoside-triphosphatase (ITP) (EC 3.6.1.5), encoded by WP_083626170.1.
- H2O + ITP -> H+ + IMP + Diphosphate in the cytosol. Nucleoside triphosphate pyrophosphorylase (itp) (EC 3.6.1.8), encoded by WP_083616621.1.
- Cytosine + H+ + H2O -> Ammonium + Uracil in the cytosol. Cytosine deaminase (EC 3.5.4.1), encoded by WP_083616339.1 or WP_083616788.1.
- 5-Phospho-alpha-D-ribose 1-diphosphate + Uracil -> Diphosphate + UMP in the cytosol. Uracil phosphoribosyltransferase (EC 2.4.2.9), encoded by WP_083620000.1 or WP_083625012.1 or WP_083627042.1.
- H2O + UMP -> Phosphate + Uridine in the cytosol. 5'-nucleotidase (UMP) (EC 3.1.3.5), encoded by WP_083618785.1 or WP_083621974.1.
- GTP + Uridine -> GDP + H+ + UMP in the cytosol. Uridine kinase (GTP:Uridine) (EC 2.7.1.48), no gene assigned.
- ATP + UMP <-> ADP + UDP in the cytosol. UMP kinase (EC 2.7.4.4), encoded by WP_083618547.1 or WP_083626718.1.
- ATP + CMP <-> ADP + CDP in the cytosol. Cytidylate kinase (CMP) (EC 2.7.4.25), encoded by WP_083618547.1 or WP_083626718.1.
- ATP + CDP <-> ADP + CTP in the cytosol. Nucleoside-diphosphate kinase (ATP:CDP) (EC 2.7.4.6), encoded by WP_083625427.1.
- CTP + H2O -> CDP + H+ + Phosphate in the cytosol. Nucleoside-triphosphatase (CTP) (EC 3.6.1.5), encoded by WP_083626170.1.
- CDP + H+ + Phosphoenolpyruvate -> CTP + Pyruvate in the cytosol. Pyruvate kinase(4) (EC 2.7.1.40), encoded by WP_083620817.1.
- CTP + H2O -> CMP + H+ + Diphosphate in the cytosol. Nucleoside triphosphate pyrophosphorylase (ctp) (EC 3.6.1.8), encoded by WP_083625298.1.
- CDP + Reduced thioredoxin -> DCDP + H2O + Oxidized thioredoxin in the cytosol. Ribonucleoside-diphosphate reductase (CDP) (EC 1.17.4.1), encoded by WP_083617674.1 or (WP_083625492.1 and WP_083625494.1).
- ATP + DCMP <-> ADP + DCDP in the cytosol. Cytidylate kinase (dCMP) (EC 2.7.4.25), encoded by WP_083618547.1.
- ATP + DCDP <-> ADP + DCTP in the cytosol. Nucleoside-diphosphate kinase (ATP:dCDP) (EC 2.7.4.6), encoded by WP_083625427.1.
- ATP + DAMP <-> ADP + DADP in the cytosol. Deoxyadenylate kinase (EC 2.7.4.3), encoded by WP_083622513.1 or WP_083622586.1.
- ATP + DADP <-> ADP + DATP in the cytosol. Nucleoside-diphosphate kinase (ATP:dADP) (EC 2.7.4.6), encoded by WP_083625427.1.
- 2 GTP -> 2 Diphosphate + Cyclic diguanosine monophosphate in the cytosol. Diguanylate cyclase, encoded by WP_083617634.1 or WP_083617862.1 or WP_083618767.1 or WP_083620101.1 or WP_083620848.1 or WP_083620856.1 or WP_083622600.1 or WP_083624089.1 or WP_083624700.1 or WP_083624923.1 or WP_083626440.1.
- GTP + H+ + H2O -> Ammonium + XTP in the cytosol. GTP amine hydrolysis (spontaneous), spontaneous (no gene).
- H2O + XTP -> H+ + Diphosphate + Xanthosine 5'-phosphate in the cytosol. Nucleoside triphosphate pyrophosphorylase (xtp) (EC 3.6.1.66), encoded by WP_083616621.1.
- GTP -> 3',5'-Cyclic GMP + Diphosphate in the cytosol. Guanylate cyclase (EC 4.6.1.2), encoded by WP_083616459.1 or WP_083624698.1.
- 3',5'-Cyclic GMP + H2O -> GMP + H+ in the cytosol. 3',5'-cyclic-nucleotide phosphodiesterase (EC 3.1.4.35), no gene assigned.
- H2O + 5-Phosphoguanylyl(3->5)guanosine -> 2 GMP + H+ in the cytosol. Linear diguanylate phosphodiesterase, no gene assigned.
- ATP + GDP <-> ADP + GTP in the cytosol. Nucleoside-diphosphate kinase (ATP:GDP) (EC 2.7.4.6), encoded by WP_083625427.1.
- ATP + UDP <-> ADP + UTP in the cytosol. Nucleoside-diphosphate kinase (ATP:UDP) (EC 2.7.4.6), encoded by WP_083625427.1.
- H2O + UTP -> H+ + Diphosphate + UMP in the cytosol. Nucleoside triphosphate pyrophosphorylase (utp) (EC 3.6.1.8), encoded by WP_083625298.1.
- ATP + H+ + Nicotinate D-ribonucleotide <-> Deamino-NAD+ + Diphosphate in the cytosol. Nicotinate-nucleotide adenylyltransferase (EC 2.7.7.18), encoded by WP_083616721.1.
- DCMP + H2O -> Deoxycytidine + Phosphate in the cytosol. 5'-nucleotidase (dCMP) (EC 3.1.3.89), encoded by WP_083621974.1.
- CMP + H2O -> Cytidine + Phosphate in the cytosol. 5'-nucleotidase (CMP) (EC 3.1.3.91), encoded by WP_083618756.1 or WP_083619545.1 or WP_083621974.1.
- DAMP + H2O -> Deoxyadenosine + Phosphate in the cytosol. 5'-nucleotidase (dAMP) (EC 3.1.3.89), encoded by WP_083621974.1.
- Deoxyadenosine + H+ + H2O -> Deoxyinosine + Ammonium in the cytosol. Deoxyadenosine deaminase (EC 3.5.4.4), encoded by WP_083616479.1.
- AMP + H2O -> Adenosine + Phosphate in the cytosol. 5'-nucleotidase (AMP) (EC 3.1.3.5), encoded by WP_083618756.1 or WP_083619545.1 or WP_083621974.1.
- Adenosine + H+ + H2O -> Inosine + Ammonium in the cytosol. Adenosine deaminase (EC 3.5.4.4), encoded by WP_083616479.1.
- ATP + Inosine -> ADP + H+ + IMP in the cytosol. Insosine kinase (EC 2.7.1.73), no gene assigned.
- Adenosine + ATP -> ADP + AMP + H+ in the cytosol. Adenosine kinase (EC 2.7.1.74), encoded by WP_083616488.1.
- GTP + H2O -> GDP + H+ + Phosphate in the cytosol. Nucleoside-triphosphatase (GTP) (EC 3.6.5.6), encoded by WP_083626170.1.
- GTP + H2O -> GMP + H+ + Diphosphate in the cytosol. Nucleoside triphosphate pyrophosphorylase (gtp) (EC 3.6.1.8), encoded by WP_083625298.1 or WP_083625651.1.
- H+ + Phosphoenolpyruvate + UDP -> Pyruvate + UTP in the cytosol. Pyruvate kinase(2) (EC 2.7.1.40), encoded by WP_083620817.1.
- GDP + H+ + Phosphoenolpyruvate -> GTP + Pyruvate in the cytosol. Pyruvate kinase(3) (EC 2.7.1.40), encoded by WP_083620817.1.
- ADP + Reduced thioredoxin -> DADP + H2O + Oxidized thioredoxin in the cytosol. Ribonucleoside-diphosphate reductase (ADP) (EC 1.17.4.1), encoded by WP_083617674.1 or (WP_083625492.1 and WP_083625494.1).
- GDP + Reduced thioredoxin -> DGDP + H2O + Oxidized thioredoxin in the cytosol. Ribonucleoside-diphosphate reductase (GDP) (EC 1.17.4.1), encoded by WP_083617674.1 or (WP_083625492.1 and WP_083625494.1).
- ATP + DGDP <-> ADP + DGTP in the cytosol. Nucleoside-diphosphate kinase (ATP:dGDP) (EC 2.7.4.6), encoded by WP_083625427.1.
- DGTP + H2O -> DGMP + H+ + Diphosphate in the cytosol. Nucleoside triphosphate pyrophosphorylase (dgtp) (EC 3.6.1.19), encoded by WP_083625651.1.
- DGMP + H2O -> Deoxyguanosine + Phosphate in the cytosol. 5'-nucleotidase (dGMP) (EC 3.1.3.89), encoded by WP_083621974.1.
- Reduced thioredoxin + UDP -> DUDP + H2O + Oxidized thioredoxin in the cytosol. Ribonucleoside-diphosphate reductase (UDP) (EC 1.17.4.1), encoded by WP_083617674.1 or (WP_083625492.1 and WP_083625494.1).
- ATP + DUDP <-> ADP + DUTP in the cytosol. Nucleoside-diphosphate kinase (ATP:dUDP) (EC 2.7.4.6), encoded by WP_083625427.1.
- DUTP + H2O -> DUMP + H+ + Diphosphate in the cytosol. DUTP diphosphatase (EC 3.6.1.23), encoded by WP_083623307.1.
- DUMP + H2O -> Deoxyuridine + Phosphate in the cytosol. 5'-nucleotidase (dUMP) (EC 3.1.3.89), encoded by WP_083618785.1 or WP_083621974.1.
- ATP + Deoxyuridine -> ADP + DUMP + H+ in the cytosol. Deoxyuridine kinase (ATP:Deoxyuridine) (EC 2.7.1.21), no gene assigned.
- ATP + DUMP <-> ADP + DUDP in the cytosol. Uridylate kinase (dUMP) (EC 2.7.4.9), encoded by WP_083618547.1.
- ATP + DTMP <-> ADP + DTDP in the cytosol. DTMP kinase (EC 2.7.4.9), encoded by WP_083621989.1.
- ATP + DTDP <-> ADP + DTTP in the cytosol. Nucleoside-diphosphate kinase (ATP:dTDP) (EC 2.7.4.6), encoded by WP_083625427.1.
- DTMP + H2O -> Phosphate + Thymidine in the cytosol. 5'-nucleotidase (dTMP) (EC 3.1.3.89), encoded by WP_083618785.1 or WP_083621974.1.
- ATP + Thymidine -> ADP + DTMP + H+ in the cytosol. Thymidine kinase (ATP:thymidine) (EC 2.7.1.21), no gene assigned.

Genes: WP_083616479.1, WP_083622513.1, WP_083616306.1, WP_083616459.1, WP_083618032.1, WP_083619908.1, WP_083624698.1, WP_083624845.1, WP_083626471.1, WP_083616488.1, WP_083616690.1, WP_083623032.1, WP_083626257.1, WP_083616339.1, WP_083616788.1, WP_083618547.1, WP_083626718.1, WP_083622586.1, WP_083617634.1, WP_083617862.1, WP_083618767.1, WP_083620101.1, WP_083620848.1, WP_083620856.1, WP_083622600.1, WP_083624089.1, WP_083624700.1, WP_083624923.1, WP_083626440.1, WP_083621989.1, WP_083623307.1, WP_083617129.1, WP_083625270.1, WP_083625739.1, WP_083625812.1, WP_083625810.1, WP_083625811.1, WP_083625427.1, WP_083616721.1, WP_083618785.1, WP_083621974.1, WP_083618756.1, WP_083619545.1, WP_083626170.1, WP_083625651.1, WP_083616621.1, WP_083625298.1, WP_083627019.1, WP_083620817.1, WP_083617674.1, WP_083625492.1, WP_083625494.1, WP_083620000.1, WP_083625012.1, WP_083627042.1

Subsystem: Nucleotide Salvage Pathway